One subsystem of Gut microbiome atlas model msp_0370, a genome-scale metabolic model of Anaeromassilibacillus sp. Marseille-P3371 / Clostridia bacterium UC5.1-1E11 (metagenomic species pangenome msp_0370): 7 reactions.
The model file names no subsystems; reactions are grouped by the subsystem or pathway that their identifiers have in BiGG, VMH, KEGG or MetaCyc, so a group may be only a fragment of its pathway.

1. ATP:D-glucose 6-phosphotransferase, EC 2.7.1.1, 2.7.1.2
   ATP + D-Glucose → ADP + D-glucose-6-phosphate  (cytosol)

2. myo-Inositol:NAD+ 2-oxidoreductase, EC 1.1.1.18
   NADH + H+ + 2-Inosose → NAD + L-Inositol  (cytosol)

3. 1D-myo-Inositol 3-phosphate phosphahydrolase, EC 3.1.3.25
   H2O + Inositol 3-phosphate → Phosphate + H+ + L-Inositol  (cytosol)

4. dTTP:alpha-D-glucose-1-phosphate thymidylyltransferase, EC 2.7.7.24, 2.7.7.33
   Glucose-1-phosphate + TTP ⇌ PPi + dTDPglucose  (cytosol)

5. dTDPglucose 4,6-hydro-lyase, EC 4.2.1.46
   dTDPglucose → H2O + dTDP-4-oxo-6-deoxy-D-glucose  (cytosol)

6. dTDP-4-dehydro-6-deoxy-D-glucose 3,5-epimerase, EC 5.1.3.13
   dTDP-4-oxo-6-deoxy-D-glucose ⇌ dTDP-4-oxo-L-rhamnose  (cytosol)

7. dTDP-6-deoxy-L-mannose:NADP+ 4-oxidoreductase, EC 1.1.1.133
   NADPH + H+ + dTDP-4-oxo-L-rhamnose → NADP + dTDP-rhamnose  (cytosol)

Subsystem: Streptomycin biosynthesis